A KEGG organism pathway
Organism: Desulfuromonas sp. DDH964 (Prokaryotes > Bacteria > Thermodesulfobacteriota > Desulfuromonas)
Genes are placed on KEGG's reference pathway by orthology. The organism may not use every step.

## Reactions
* UDP-N-acetyl-alpha-D-glucosamine => UDP-N-acetyl-3-(1-carboxyvinyl)-D-glucosamine. Phosphoenolpyruvate + UDP-N-acetyl-alpha-D-glucosamine <=> UDP-N-acetyl-3-(1-carboxyvinyl)-D-glucosamine + Orthophosphate (R00660, EC 2.5.1.7). Catalysed by UDP-N-acetylglucosamine 1-carboxyvinyltransferase: DBW_3270.
* UDP-N-acetyl-3-(1-carboxyvinyl)-D-glucosamine => UDP-N-acetylmuramate. UDP-N-acetylmuramate + NAD+ <=> UDP-N-acetyl-3-(1-carboxyvinyl)-D-glucosamine + NADH + H+ (R03191, EC 1.3.1.98). Catalysed by UDP-N-acetylmuramate dehydrogenase: DBW_1407.
* UDP-N-acetylmuramate => UDP-N-acetylmuramoyl-L-alanine. ATP + UDP-N-acetylmuramate + L-Alanine <=> ADP + Orthophosphate + UDP-N-acetylmuramoyl-L-alanine (R03193, EC 6.3.2.8). Catalysed by UDP-N-acetylmuramate--alanine ligase: DBW_2799.
* UDP-N-acetylmuramoyl-L-alanine => UDP-N-acetylmuramoyl-L-alanyl-D-glutamate. ATP + UDP-N-acetylmuramoyl-L-alanine + D-Glutamate <=> ADP + Orthophosphate + UDP-N-acetylmuramoyl-L-alanyl-D-glutamate (R02783, EC 6.3.2.9). Catalysed by UDP-N-acetylmuramoylalanine--D-glutamate ligase: DBW_2802.
* UDP-N-acetylmuramoyl-L-alanyl-gamma-D-glutamyl-L-lysine + D-Alanyl-D-alanine => UDPMurNAc(oyl-L-Ala-D-gamma-Glu-L-Lys-D-Ala-D-Ala). ATP + UDP-N-acetylmuramoyl-L-alanyl-gamma-D-glutamyl-L-lysine + D-Alanyl-D-alanine <=> ADP + Orthophosphate + UDPMurNAc(oyl-L-Ala-D-gamma-Glu-L-Lys-D-Ala-D-Ala) (R04573, EC 6.3.2.10). Catalysed by UDP-N-acetylmuramoyl-tripeptide--D-alanyl-D-alanine ligase: DBW_2804.
* UDPMurNAc(oyl-L-Ala-D-gamma-Glu-L-Lys-D-Ala-D-Ala) + di-trans,poly-cis-Undecaprenyl phosphate => MurAc(oyl-L-Ala-D-gamma-Glu-L-Lys-D-Ala-D-Ala)-diphospho-undecaprenol. UDPMurNAc(oyl-L-Ala-D-gamma-Glu-L-Lys-D-Ala-D-Ala) + di-trans,poly-cis-Undecaprenyl phosphate <=> UMP + MurAc(oyl-L-Ala-D-gamma-Glu-L-Lys-D-Ala-D-Ala)-diphospho-undecaprenol (R05629, EC 2.7.8.13). Catalysed by phospho-N-acetylmuramoyl-pentapeptide-transferase: DBW_2803.
* MurAc(oyl-L-Ala-D-gamma-Glu-L-Lys-D-Ala-D-Ala)-diphospho-undecaprenol => Undecaprenyl-diphospho-N-acetylmuramoyl-(N-acetylglucosamine)-L-alanyl-gamma-D-glutamyl-L-lysyl-D-alanyl-D-alanine. MurAc(oyl-L-Ala-D-gamma-Glu-L-Lys-D-Ala-D-Ala)-diphospho-undecaprenol + UDP-N-acetyl-alpha-D-glucosamine <=> Undecaprenyl-diphospho-N-acetylmuramoyl-(N-acetylglucosamine)-L-alanyl-gamma-D-glutamyl-L-lysyl-D-alanyl-D-alanine + UDP (R05662, EC 2.4.1.227). Catalysed by UDP-N-acetylglucosamine--N-acetylmuramyl-(pentapeptide) pyrophosphoryl-undecaprenol N-acetylglucosamine transferase: DBW_2800.
* UDP-N-acetylmuramoyl-L-alanyl-D-glutamate => UDP-N-acetylmuramoyl-L-alanyl-gamma-D-glutamyl-meso-2,6-diaminopimelate. ATP + UDP-N-acetylmuramoyl-L-alanyl-D-glutamate + meso-2,6-Diaminoheptanedioate <=> ADP + Orthophosphate + UDP-N-acetylmuramoyl-L-alanyl-gamma-D-glutamyl-meso-2,6-diaminopimelate (R02788, EC 6.3.2.13). Catalysed by UDP-N-acetylmuramoyl-L-alanyl-D-glutamate--2,6-diaminopimelate ligase: DBW_2805.
* UDP-N-acetylmuramoyl-L-alanyl-gamma-D-glutamyl-meso-2,6-diaminopimelate + D-Alanyl-D-alanine => UDP-N-acetylmuramoyl-L-alanyl-D-glutamyl-6-carboxy-L-lysyl-D-alanyl-D-alanine. ATP + UDP-N-acetylmuramoyl-L-alanyl-gamma-D-glutamyl-meso-2,6-diaminopimelate + D-Alanyl-D-alanine <=> ADP + Orthophosphate + UDP-N-acetylmuramoyl-L-alanyl-D-glutamyl-6-carboxy-L-lysyl-D-alanyl-D-alanine (R04617, EC 6.3.2.10). Catalysed by UDP-N-acetylmuramoyl-tripeptide--D-alanyl-D-alanine ligase: DBW_2804.
* UDP-N-acetylmuramoyl-L-alanyl-D-glutamyl-6-carboxy-L-lysyl-D-alanyl-D-alanine + di-trans,poly-cis-Undecaprenyl phosphate => Undecaprenyl-diphospho-N-acetylmuramoyl-L-alanyl-D-glutamyl-meso-2,6-diaminopimeloyl-D-alanyl-D-alanine. UDP-N-acetylmuramoyl-L-alanyl-D-glutamyl-6-carboxy-L-lysyl-D-alanyl-D-alanine + di-trans,poly-cis-Undecaprenyl phosphate <=> UMP + Undecaprenyl-diphospho-N-acetylmuramoyl-L-alanyl-D-glutamyl-meso-2,6-diaminopimeloyl-D-alanyl-D-alanine (R05630, EC 2.7.8.13). Catalysed by phospho-N-acetylmuramoyl-pentapeptide-transferase: DBW_2803.
* Undecaprenyl-diphospho-N-acetylmuramoyl-L-alanyl-D-glutamyl-meso-2,6-diaminopimeloyl-D-alanyl-D-alanine => Undecaprenyl-diphospho-N-acetylmuramoyl-(N-acetylglucosamine)-L-alanyl-D-glutamyl-meso-2,6-diaminopimeloyl-D-alanyl-D-alanine. Undecaprenyl-diphospho-N-acetylmuramoyl-L-alanyl-D-glutamyl-meso-2,6-diaminopimeloyl-D-alanyl-D-alanine + UDP-N-acetyl-alpha-D-glucosamine <=> Undecaprenyl-diphospho-N-acetylmuramoyl-(N-acetylglucosamine)-L-alanyl-D-glutamyl-meso-2,6-diaminopimeloyl-D-alanyl-D-alanine + UDP (R05032, EC 2.4.1.227). Catalysed by UDP-N-acetylglucosamine--N-acetylmuramyl-(pentapeptide) pyrophosphoryl-undecaprenol N-acetylglucosamine transferase: DBW_2800.
* UDP-N-acetyl-3-(1-carboxyvinyl)-D-glucosamine => UDP-N-acetylmuramate. UDP-N-acetylmuramate + NADP+ <=> UDP-N-acetyl-3-(1-carboxyvinyl)-D-glucosamine + NADPH + H+ (R03192, EC 1.3.1.98). Catalysed by UDP-N-acetylmuramate dehydrogenase: DBW_1407.
* D-Alanine <=> D-Alanyl-D-alanine. ATP + 2 D-Alanine <=> ADP + Orthophosphate + D-Alanyl-D-alanine (R01150, EC 6.3.2.4). Catalysed by D-alanine-D-alanine ligase: DBW_2383, DBW_2384, DBW_2798.
* trans,trans-Farnesyl diphosphate => di-trans,poly-cis-Undecaprenyl diphosphate. trans,trans-Farnesyl diphosphate + 8 Isopentenyl diphosphate <=> di-trans,poly-cis-Undecaprenyl diphosphate + 8 Diphosphate (R06447, EC 2.5.1.31). Catalysed by undecaprenyl diphosphate synthase: DBW_2204.
* di-trans,poly-cis-Undecaprenyl diphosphate => di-trans,poly-cis-Undecaprenyl phosphate. di-trans,poly-cis-Undecaprenyl diphosphate + H2O <=> di-trans,poly-cis-Undecaprenyl phosphate + Orthophosphate (R05627, EC 3.6.1.27). Catalysed by undecaprenyl-diphosphatase: DBW_0929; undecaprenyl-diphosphatase: ybjG (DBW_3425).

## Other genes on the map
* DBW_2806: peptidoglycan transglycosylase and transpeptidase FtsI [K03587; EC 3.4.16.4]
* DBW_2801: peptidoglycan glycosyltransferase [K03588; EC 2.4.99.28]
* DBW_2964: biosynthetic peptidoglycan transglycosylase [K03814; EC 2.4.99.28]
* DBW_0011: peptidoglycan transglycosylase and transpeptidase MrcA [K05366; EC 2.4.99.28, 3.4.16.4]
* DBW_2603: peptidoglycan transpeptidase [K05515; EC 3.4.16.4]
* DBW_2602: peptidoglycan glycosyltransferase [K05837; EC 2.4.99.28]

Name of this pathway: Peptidoglycan biosynthesis - Desulfuromonas sp. DDH964
KEGG pathway deu00550
Class: Metabolism > Glycan biosynthesis and metabolism

Peptidoglycan is a macromolecule made of long aminosugar strands cross-linked by short peptides. It forms the cell wall in bacteria surrounding the cytoplasmic membrane. The glycan strands are typically comprised of repeating N-acetylglucosamine (GlcNAc) and N-acetylmuramic acid (MurNAc) disaccharides. Each MurNAc is linked to a peptide of three to five amino acid residues. Disaccharide subunits are first assembled on the cytoplasmic side of the bacterial membrane on a polyisoprenoid anchor (lipid I and II). Polymerization of disaccharide subunits by transglycosylases and cross-linking of glycan strands by transpeptidases occur on the other side of the membrane. Bacterial cell wall biosynthesis inhibitors form a major class of antibiotics.
